EMBL GEMs Shimwellia blattae DSM 4481 NBRC 105725: Tyrosine, Tryptophan, and Phenylalanine Metabolism
Organism: Shimwellia blattae DSM 4481 NBRC 105725
21 reactions and 28 genes.
The model file names no subsystems; reactions are grouped by the subsystem or pathway that their identifiers have in BiGG, VMH, KEGG or MetaCyc, so a group may be only a fragment of its pathway.

reaction | equation | compartment | EC | gene rule | PMID
DDPA: 3-deoxy-D-arabino-heptulosonate 7-phosphate synthetase | D-Erythrose 4-phosphate + H2O + Phosphoenolpyruvate → 2-Dehydro-3-deoxy-D-arabino-heptonate 7-phosphate + Phosphate | cytosol | 2.5.1.54 | WP_002439330.1 or WP_002440169.1 or WP_002445491.1 | -
DHQS: 3-dehydroquinate synthase | 2-Dehydro-3-deoxy-D-arabino-heptonate 7-phosphate → 3-Dehydroquinate + Phosphate | cytosol | 4.2.3.4 | WP_002444809.1 | -
DHQTi: 3-dehydroquinate dehydratase, irreversible | 3-Dehydroquinate → 3-Dehydroshikimate + H2O | cytosol | 4.2.1.10 | WP_002442114.1 | -
SHK3Dr: Shikimate dehydrogenase | 3-Dehydroshikimate + H+ + NADPH ⇌ NADP+ + Shikimate | cytosol | 1.1.1.282 | WP_002445340.1 | -
SHKK: Shikimate kinase | ATP + Shikimate → ADP + H+ + Shikimate 5-phosphate | cytosol | 2.7.1.71 | WP_002443045.1 or WP_002444807.1 | -
PSCVT: 3-phosphoshikimate 1-carboxyvinyltransferase | Phosphoenolpyruvate + Shikimate 5-phosphate ⇌ 5-O-(1-Carboxyvinyl)-3-phosphoshikimate + Phosphate | cytosol | 2.5.1.19 | WP_002439548.1 | -
CHORS: Chorismate synthase | 5-O-(1-Carboxyvinyl)-3-phosphoshikimate → Chorismate + Phosphate | cytosol | 4.2.3.5 | WP_002439684.1 | -
ANS: Anthranilate synthase | Chorismate + L-Glutamine → Anthranilate + L-Glutamate + H+ + Pyruvate | cytosol | 4.1.3.27 | WP_002443076.1 and WP_002443079.1 | -
ANPRT: Anthranilate phosphoribosyltransferase | Anthranilate + 5-Phospho-alpha-D-ribose 1-diphosphate → Diphosphate + N-(5-Phospho-D-ribosyl)anthranilate | cytosol | 2.4.2.18 | WP_002439394.1 or WP_002443076.1 | -
PRAIi: Phosphoribosylanthranilate isomerase (irreversible) | N-(5-Phospho-D-ribosyl)anthranilate → 1-(2-Carboxyphenylamino)-1-deoxy-D-ribulose 5-phosphate | cytosol | 5.3.1.24 | WP_002443075.1 | -
IGPS: Indole-3-glycerol-phosphate synthase | 1-(2-Carboxyphenylamino)-1-deoxy-D-ribulose 5-phosphate + H+ → C'-(3-Indolyl)-glycerol 3-phosphate + CO2 + H2O | cytosol | 4.1.1.48 | WP_002443075.1 | -
TRPS1: Tryptophan synthase (indoleglycerol phosphate) | C'-(3-Indolyl)-glycerol 3-phosphate + L-Serine → Glyceraldehyde 3-phosphate + H2O + L-Tryptophan | cytosol | 4.2.1.20 | WP_002443071.1 and WP_002443073.1 | -
TRPS3: Tryptophan synthase (indoleglycerol phosphate) | C'-(3-Indolyl)-glycerol 3-phosphate → Glyceraldehyde 3-phosphate + Indole | cytosol | 4.2.1.20 | WP_002443071.1 and WP_002443073.1 | -
TRPS2: Tryptophan synthase (indole) | Indole + L-Serine → H2O + L-Tryptophan | cytosol | 4.2.1.20 | WP_002443071.1 and WP_002443073.1 | -
PHETA1: Phenylalanine transaminase | 2-Oxoglutarate + L-Phenylalanine ⇌ L-Glutamate + Phenylpyruvate | cytosol | 2.6.1.9 | WP_002439576.1 or WP_002439813.1 or WP_002439908.1 or WP_002443453.1 or WP_002443522.1 or WP_002444132.1 or WP_002445196.1 or WP_002445450.1 | -
TYRTA: Tyrosine transaminase | 2-Oxoglutarate + L-Tyrosine ⇌ 3-(4-Hydroxyphenyl)pyruvate + L-Glutamate | cytosol | 2.6.1.1, 2.6.1.5, 2.6.1.57 | WP_002439576.1 or WP_002439813.1 or WP_002439908.1 or WP_002443522.1 or WP_002445196.1 or WP_002445450.1 | -
CHORM: Chorismate mutase | Chorismate → Prephenate | cytosol | 5.4.99.5 | WP_002445486.1 or WP_002445488.1 | -
PPND: Prephenate dehydrogenase | NAD+ + Prephenate → 3-(4-Hydroxyphenyl)pyruvate + CO2 + NADH | cytosol | 1.3.1.12 | WP_002445488.1 | -
PPNDH: Prephenate dehydratase | H+ + Prephenate → CO2 + H2O + Phenylpyruvate | cytosol | 4.2.1.91 | WP_002445486.1 | -
INDPYRD: Indole 3 pyruvate decarboxylase | H+ + Indolepyruvate ⇌ CO2 + Indole 3 acetaldehyde | cytosol | 4.1.1.74 | WP_002441190.1 | -
TYRPpp: Phospho-L-tyrosine phosphatase (periplasmic) | H2O + Phosphotyrosine → Phosphate + L-Tyrosine | periplasm | - | WP_002445194.1 | -

Genes: WP_002439394.1, WP_002443076.1, WP_002443079.1, WP_002445486.1, WP_002445488.1, WP_002439684.1, WP_002439330.1, WP_002440169.1, WP_002445491.1, WP_002444809.1, WP_002442114.1, WP_002443075.1, WP_002441190.1, WP_002439576.1, WP_002439813.1, WP_002439908.1, WP_002443453.1, WP_002443522.1, WP_002444132.1, WP_002445196.1, WP_002445450.1, WP_002439548.1, WP_002445340.1, WP_002443045.1, WP_002444807.1, WP_002443071.1, WP_002443073.1, WP_002445194.1